Organism: Aegilops umbellulata

Inferred computationally, by protein orthology, from the curated rice pathway; names of forms and residue numbers follow that pathway's proteins.

Steps (the source gives no order; links and order are inferred where one step's product is used by another):

1. Expression of Ghd8 under short day photoperiod
Outputs: AeUmb.TA1851.r1.2UG0022180
Location: nucleoplasm
Leads to: step 2

2. Expression of Hd3a under short day photoperiod
Outputs: AeUmb.TA1851.r1.7UG0036030
Location: nucleoplasm
Positive regulators: AeUmb.TA1851.r1.2UG0022180 | Hd1:HAL3
Inhibitors (-): AeUmb.TA1851.r1.5UG0017420
Where:
  Hd1:HAL3 = complex of AeUmb.TA1851.r1.7UG0031440, Ghost homologue of Hd1

3. Formation of LC2:VIL2 complex
Equation: AeUmb.TA1851.r1.6UG0017210 + AeUmb.TA1851.r1.5UG0010570 → LC2:VIL2
Location: nucleoplasm
Where:
  LC2:VIL2 = complex of AeUmb.TA1851.r1.6UG0017210, AeUmb.TA1851.r1.5UG0010570
Leads to: step 4

4. Expression of LF
Outputs: AeUmb.TA1851.r1.6UG0042580
Location: nucleoplasm
Inhibitors (-): LC2:VIL2

5. Expression of RFT1 under short day photoperiod
Outputs: AeUmb.TA1851.r1.7UG0036030
Location: nucleoplasm

6. Expression of MADS51 under short day photoperiod
Outputs: Homologues of MADS51
Location: nucleoplasm
Positive regulators: Homologues of SDG724
Where:
  Homologues of MADS51 = any of AeUmb.TA1851.r1.5UG0051420, AeUmb.TA1851.r1.3UG0032750, AeUmb.TA1851.r1.3UG0032730, AeUmb.TA1851.r1.3UG0032740, AeUmb.TA1851.r1.3UG0032600
  Homologues of SDG724 = any of AeUmb.TA1851.r1.7UG0025090, AeUmb.TA1851.r1.5UG0018840

7. Expression of COL4
Outputs: AeUmb.TA1851.r1.4UG0020030
Location: nucleoplasm
Positive regulators: AeUmb.TA1851.r1.4UG0030010

8. Homodimerization of HAF1
Equation: 2 AeUmb.TA1851.r1.2UG0037200 → HAF1 homodimer
Location: nucleoplasm
Where:
  HAF1 homodimer = complex of 2 AeUmb.TA1851.r1.2UG0037200

9. Expression of MADS50 (ABA-independent)
Outputs: AeUmb.TA1851.r1.5UG0050990
Location: nucleoplasm

Members (18): AeUmb.TA1851.r1.2UG0022180, AeUmb.TA1851.r1.2UG0037200, AeUmb.TA1851.r1.3UG0032600, AeUmb.TA1851.r1.3UG0032730, AeUmb.TA1851.r1.3UG0032740, AeUmb.TA1851.r1.3UG0032750, AeUmb.TA1851.r1.4UG0020030, AeUmb.TA1851.r1.4UG0030010, AeUmb.TA1851.r1.5UG0010570, AeUmb.TA1851.r1.5UG0017420, AeUmb.TA1851.r1.5UG0018840, AeUmb.TA1851.r1.5UG0050990, AeUmb.TA1851.r1.5UG0051420, AeUmb.TA1851.r1.6UG0017210, AeUmb.TA1851.r1.6UG0042580, AeUmb.TA1851.r1.7UG0025090, AeUmb.TA1851.r1.7UG0031440, AeUmb.TA1851.r1.7UG0036030

These steps make up the pathway: Short day regulated expression of florigens
Plant Reactome R-AUM-8934108; GO: inflorescence development (GO:0010229)

Parent pathway: Inflorescence development